Exopolysaccharide biosynthesis - Trinickia caryophylli
KEGG pathway tcar00543
Organism: Trinickia caryophylli (Prokaryotes > Bacteria > Betaproteobacteria > Trinickia)
Genes are placed on KEGG's reference pathway by orthology. The organism may not use every step.
Class: Metabolism > Glycan biosynthesis and metabolism

[Genes]
* U0034_05365: glycosyltransferase WbuB [K03208]
* U0034_05305: DapH/DapD/GlmU-related protein [K03818; EC 2.3.1.-]
* U0034_07345: MBOAT family O-acyltransferase [K19294]
* U0034_07350: cell division protein FtsQ [K19295]
* U0034_07355: twin-arginine translocation pathway signal [K19295]
* epsC (U0034_26215): serine O-acetyltransferase EpsC [K00640; EC 2.3.1.30]
* cysE (U0034_27395): serine O-acetyltransferase [K00640; EC 2.3.1.30]
* cysE (U0034_02475): serine O-acetyltransferase [K00640; EC 2.3.1.30]
